Organism: Cuculus canorus. Proteins placed by automatic annotation (unreviewed entries).

Member: phosphoenolpyruvate carboxykinase (GTP) (EC 4.1.1.32). Genes: N303_11128 (A0A091FI99)
  oxaloacetate + GTP = phosphoenolpyruvate + GDP + CO2 [RHEA:10388]
  L-seryl-[protein] + GTP = O-phospho-L-seryl-[protein] + GDP + H(+) [RHEA:64020]
Member: fructose-bisphosphatase (EC 3.1.3.11). Genes: N303_06736 (A0A091G450), N303_06735 (A0A091GRH3)
  beta-D-fructose 1,6-bisphosphate + H2O = beta-D-fructose 6-phosphate + phosphate [RHEA:11064]
Member: glucose-6-phosphatase (EC 3.1.3.9). Genes: N303_00563 (A0A091FR67), N303_07197 (A0A091FT84)
  D-glucose 6-phosphate + H2O = D-glucose + phosphate [RHEA:16689]
Member: triose-phosphate isomerase (EC 5.3.1.1); methylglyoxal synthase (EC 4.2.3.3). Genes: N303_15787 (A0A091GH11)
  D-glyceraldehyde 3-phosphate = dihydroxyacetone phosphate [RHEA:18585]
  dihydroxyacetone phosphate = methylglyoxal + phosphate [RHEA:17937]
Other members. Genes: N303_09033 (A0A091FQX4)

Pathway: gluconeogenesis (carbohydrate biosynthesis) in Cuculus canorus.
